Organism: Teichococcus coralli. Proteins placed by automatic annotation (unreviewed entries).

Sub-pathway: dimethylallyl diphosphate from (2E)-4-hydroxy-3-methylbutenyl diphosphate
Step 1 of 1: 4-hydroxy-3-methylbut-2-enyl diphosphate reductase (EC 1.17.7.4). Genes: ispH (E0493_02545, A0A845BA21), ispH (E0493_11790, A0A845BD30)
  isopentenyl diphosphate + 2 oxidized [2Fe-2S]-[ferredoxin] + H2O = (2E)-4-hydroxy-3-methylbut-2-enyl diphosphate + 2 reduced [2Fe-2S]-[ferredoxin] + 2 H(+) [RHEA:24488]
  dimethylallyl diphosphate + 2 oxidized [2Fe-2S]-[ferredoxin] + H2O = (2E)-4-hydroxy-3-methylbut-2-enyl diphosphate + 2 reduced [2Fe-2S]-[ferredoxin] + 2 H(+) [RHEA:24825]

Pathway: dimethylallyl diphosphate biosynthesis (isoprenoid biosynthesis) in Teichococcus coralli.
